D-alanine biosynthesis in Pandoraea oxalativorans

Class: Amino-acid biosynthesis. Proteins placed by automatic annotation (unreviewed entries).

Sub-pathway: D-alanine from L-alanine
Step 1 of 1: alanine racemase (EC 5.1.1.1). Genes: MB84_15320 (A0A0E3U7M6)
  L-alanine = D-alanine [RHEA:20249]
